Fluorobenzoate degradation - Microbacterium sp. No. 7
KEGG pathway mio00364
Organism: Microbacterium sp. No. 7 (Prokaryotes > Bacteria > Actinomycetota > Microbacterium)
The steps and any description are KEGG's general ones. This genome's genes are matched to them by orthology.
Class: Metabolism > Xenobiotics biodegradation and metabolism

## Reactions
* 2-Bromomaleylacetate => 2-Maleylacetate. 2-Bromomaleylacetate + NADH + H+ <=> 2-Maleylacetate + NAD+ + Bromide (R07781, EC 1.3.1.32). Catalysed by maleylacetate reductase: AOA12_13470.
* 5-Fluoromuconolactone => 2-Maleylacetate. 5-Fluoromuconolactone + H2O <=> 2-Maleylacetate + Hydrofluoric acid (R08120, EC 3.1.1.45). Catalysed by carboxymethylenebutenolidase: AOA12_14250.
* 4-Fluoromuconolactone => 2-Maleylacetate. 4-Fluoromuconolactone + H2O <=> 2-Maleylacetate + Hydrofluoric acid (R08121, EC 3.1.1.45). Catalysed by carboxymethylenebutenolidase: AOA12_14250.
